# Amino sugar and nucleotide sugar metabolism - Rufibacter sp. DG15C
KEGG pathway rud00520
Organism: Rufibacter sp. DG15C (Prokaryotes > Bacteria > Bacteroidota > Rufibacter)
Derived from the reference map by orthology, which does not show that the pathway is active here.
Class: Metabolism > Glycan biosynthesis and metabolism

[UDP-Gal biosynthesis, Gal => UDP-Gal (module M00554, complete in this genome)]
Step 1: alpha-D-Galactose => alpha-D-Galactose 1-phosphate. ATP + alpha-D-Galactose <=> ADP + alpha-D-Galactose 1-phosphate (R01092, EC 2.7.1.6). Catalysed by galactokinase: TH61_08430.
Step 2: alpha-D-Galactose 1-phosphate <=> UDP-alpha-D-galactose. UDP-glucose + alpha-D-Galactose 1-phosphate <=> D-Glucose 1-phosphate + UDP-alpha-D-galactose (R00955, EC 2.7.7.12). Catalysed by UDPglucose--hexose-1-phosphate uridylyltransferase: TH61_08425.

[UDP-GlcA/GalA biosynthesis, UDP-Glc => UDP-GlcA => UDP-GalA (module M00999, complete in this genome)]
Step 1: UDP-glucose => UDP-glucuronate. UDP-glucose + H2O + 2 NAD+ <=> UDP-glucuronate + 2 NADH + 2 H+ (R00286, EC 1.1.1.22). Catalysed by UDPglucose 6-dehydrogenase: TH61_11400.
Step 2: UDP-glucuronate <=> UDP-D-galacturonate (R01385, EC 5.1.3.6). Catalysed by UDP-glucuronate 4-epimerase: TH61_10160.

[UDP-Galf biosynthesis, UDP-Glc => UDP-Galf (module M01004, complete in this genome)]
Step 1: UDP-glucose <=> UDP-alpha-D-galactose (R00291, EC 5.1.3.2). Catalysed by UDP-glucose 4-epimerase: TH61_07295.
Step 2: UDP-alpha-D-galactose <=> UDP-alpha-D-galactofuranose (R00505, EC 5.4.99.9). Catalysed by UDP-galactopyranose mutase: TH61_09820.

[GDP-Man biosynthesis, Fru-6P => GDP-Man (module M01000, complete in this genome)]
Step 1: D-Fructose 6-phosphate <=> D-Mannose 6-phosphate. D-Mannose 6-phosphate <=> D-Fructose 6-phosphate (R00772, EC 5.3.1.8). Catalysed by mannose-6-phosphate isomerase: TH61_17225.
Step 2: D-Mannose 6-phosphate <=> D-Mannose 1-phosphate (R01818, EC 5.4.2.8). Catalysed by phosphomannomutase: TH61_07780.
Step 3: D-Mannose 1-phosphate <=> GDP-mannose. GTP + D-Mannose 1-phosphate <=> Diphosphate + GDP-mannose (R00885, EC 2.7.7.13). Catalysed by mannose-1-phosphate guanylyltransferase: TH61_11220.

[UDP-MurNAc biosynthesis, Fru-6P => UDP-MurNAc (module M00995, partly present)]
Step 1: D-Fructose 6-phosphate => D-Glucosamine 6-phosphate. L-Glutamine + D-Fructose 6-phosphate <=> L-Glutamate + D-Glucosamine 6-phosphate (R00768, EC 2.6.1.16). Catalysed by glutamine---fructose-6-phosphate transaminase (isomerizing): TH61_06725.
Step 2: D-Glucosamine 6-phosphate <=> alpha-D-Glucosamine 1-phosphate. Reaction R02060. No gene is listed for this step.
Step 3: alpha-D-Glucosamine 1-phosphate => N-Acetyl-alpha-D-glucosamine 1-phosphate. Reaction R05332. No gene is listed for this step.
Step 4: N-Acetyl-alpha-D-glucosamine 1-phosphate => UDP-N-acetyl-alpha-D-glucosamine. Reaction R00416. No gene is listed for this step.
Step 5: UDP-N-acetyl-alpha-D-glucosamine => UDP-N-acetyl-3-(1-carboxyvinyl)-D-glucosamine. Phosphoenolpyruvate + UDP-N-acetyl-alpha-D-glucosamine <=> UDP-N-acetyl-3-(1-carboxyvinyl)-D-glucosamine + Orthophosphate (R00660, EC 2.5.1.7). Catalysed by UDP-N-acetylglucosamine 1-carboxyvinyltransferase: TH61_13260.
Step 6: UDP-N-acetyl-3-(1-carboxyvinyl)-D-glucosamine => UDP-N-acetylmuramate. UDP-N-acetylmuramate + NAD+ <=> UDP-N-acetyl-3-(1-carboxyvinyl)-D-glucosamine + NADH + H+ (R03191, EC 1.3.1.98). Catalysed by UDP-N-acetylmuramate dehydrogenase: TH61_13215. Alternatively: UDP-N-acetylmuramate + NADP+ <=> UDP-N-acetyl-3-(1-carboxyvinyl)-D-glucosamine + NADPH + H+ (R03192, EC 1.3.1.98). Catalysed by UDP-N-acetylmuramate dehydrogenase: TH61_13215.

[UDP-Glc biosynthesis, Glc => UDP-Glc (module M00549, partly present)]
Step 1: alpha-D-Glucose => alpha-D-Glucose 6-phosphate. ATP + alpha-D-Glucose <=> ADP + alpha-D-Glucose 6-phosphate (R01786, EC 2.7.1.2). Catalysed by glucokinase: TH61_16485.
Step 2: alpha-D-Glucose 6-phosphate <=> D-Glucose 1-phosphate. D-Glucose 1-phosphate <=> alpha-D-Glucose 6-phosphate (R00959, EC 5.4.2.2). Catalysed by phosphoglucomutase: TH61_16755.
Step 3: D-Glucose 1-phosphate <=> UDP-glucose. Reaction R00289. No gene is listed for this step.

[Further reactions]
* 1,6-Anhydro-N-acetyl-beta-muramate => N-Acetylmuramic acid 6-phosphate. ATP + 1,6-Anhydro-N-acetyl-beta-muramate + H2O <=> ADP + N-Acetylmuramic acid 6-phosphate (R12755, EC 2.7.1.170). Catalysed by anhydro-N-acetylmuramic acid kinase: TH61_07195.
* UDP-N-acetyl-alpha-D-glucosamine <=> UDP-N-acetyl-D-galactosamine (R00418, EC 5.1.3.7). Catalysed by UDP-N-acetylglucosamine/UDP-N-acetyl-alpha-D-glucosaminouronate 4-epimerase: TH61_07305.
* N-Acetyl-D-glucosamine 6-phosphate => D-Glucosamine 6-phosphate. N-Acetyl-D-glucosamine 6-phosphate + H2O <=> D-Glucosamine 6-phosphate + Acetate (R02059, EC 3.5.1.25). Catalysed by N-acetylglucosamine-6-phosphate deacetylase: TH61_05060.
* Chitobiose => N-Acetyl-D-glucosamine. Chitobiose + H2O <=> 2 N-Acetyl-D-glucosamine (R00022, EC 3.2.1.52). Catalysed by beta-N-acetylhexosaminidase: TH61_01880, TH61_11635; hexosaminidase: TH61_03265, TH61_17255.
* N-Acetylmuramic acid 6-phosphate <=> N-Acetyl-D-glucosamine 6-phosphate. (R)-Lactate + N-Acetyl-D-glucosamine 6-phosphate <=> N-Acetylmuramic acid 6-phosphate + H2O (R08555, EC 4.2.1.126). Catalysed by N-acetylmuramic acid 6-phosphate etherase: TH61_04445.
* alpha-D-Glucose 6-phosphate <=> beta-D-Fructose 6-phosphate (R02740, EC 5.3.1.9). Catalysed by glucose-6-phosphate isomerase: pgi (TH61_10240).
* alpha-D-Glucose 6-phosphate <=> D-Fructose 6-phosphate (R13199, EC 5.3.1.9). Catalysed by glucose-6-phosphate isomerase: pgi.
* D-Glucose 1-phosphate => dTDP-glucose. dTTP + D-Glucose 1-phosphate <=> Diphosphate + dTDP-glucose (R02328, EC 2.7.7.24). Catalysed by glucose-1-phosphate thymidylyltransferase: TH61_06190, TH61_07310, TH61_07630.
* 1,4-beta-D-Xylan => D-Xylose. D-Xylose + 1,4-beta-D-Xylan <=> 1,4-beta-D-Xylan + H2O (R01433, EC 3.2.1.37). Catalysed by xylan 1,4-beta-xylosidase: TH61_03460.
* UDP-L-arabinose <=> UDP-L-arabinofuranose (R09009, EC 5.4.99.9). Catalysed by UDP-galactopyranose mutase: TH61_09820.

[Modules complete in this genome]
* UDP-Gal biosynthesis, Gal => UDP-Gal (M00554)
* UDP-GlcA/GalA biosynthesis, UDP-Glc => UDP-GlcA => UDP-GalA (M00999)
* UDP-Galf biosynthesis, UDP-Glc => UDP-Galf (M01004)
* GDP-Man biosynthesis, Fru-6P => GDP-Man (M01000)
